Organism: Phocaeicola salanitronis DSM 18170. Proteins placed by automatic annotation (unreviewed entries).

Other members. Genes: efp (Bacsa_1446, F0R8T3)

Pathway: polypeptide chain elongation (protein biosynthesis) in Phocaeicola salanitronis DSM 18170.
